7-cyano-7-deazaguanine biosynthesis in Jiulongibacter sediminis

Class: Purine metabolism. Proteins placed by automatic annotation (unreviewed entries).

Member: 6-carboxytetrahydropterin synthase (EC 4.1.2.50). Genes: AFM12_01895 (A0A0P7BYV9), AFM12_16955 (A0A0P7C4R2)
  7,8-dihydroneopterin 3'-triphosphate + H2O = 6-carboxy-5,6,7,8-tetrahydropterin + triphosphate + acetaldehyde + 2 H(+) [RHEA:27966]
Member: 7-carboxy-7-deazaguanine synthase (EC 4.3.99.3). Genes: queE (AFM12_02490, A0A0N8HA88)
  6-carboxy-5,6,7,8-tetrahydropterin + H(+) = 7-carboxy-7-carbaguanine + NH4(+) [RHEA:27974]
